AMP biosynthesis via de novo pathway in Falsigemmobacter faecalis

Class: Purine metabolism. Proteins placed by automatic annotation (unreviewed entries).

Sub-pathway: AMP from IMP
Step 1 of 2: adenylosuccinate synthase (EC 6.3.4.4). Genes: purA (EG244_12865, A0A3P3DIB0)
  IMP + L-aspartate + GTP = N(6)-(1,2-dicarboxyethyl)-AMP + GDP + phosphate + 2 H(+) [RHEA:15753]
Step 2 of 2: adenylosuccinate lyase (EC 4.3.2.2). Genes: EG244_07910 (A0A3P3DNL3)
  N(6)-(1,2-dicarboxyethyl)-AMP = fumarate + AMP [RHEA:16853]
  (2S)-2-[5-amino-1-(5-phospho-beta-D-ribosyl)imidazole-4-carboxamido]succinate = 5-amino-1-(5-phospho-beta-D-ribosyl)imidazole-4-carboxamide + fumarate [RHEA:23920]
